FAD biosynthesis in Duganella callida

Class: Cofactor biosynthesis. Proteins placed by automatic annotation (unreviewed entries).

Sub-pathway: FAD from FMN
Step 1 of 1: FAD synthase (EC 2.7.7.2); riboflavin kinase (EC 2.7.1.26). Genes: E4L98_27195 (A0A4Y9S0W1)
  FMN + ATP + H(+) = FAD + diphosphate [RHEA:17237]
  riboflavin + ATP = FMN + ADP + H(+) [RHEA:14357]
